Organism: Rattus norvegicus (translated from human by orthology)

Regulation collected from pathway and interaction resources:
1. Binding partners, no direction known: App [HINT, IntAct; PMID 33961781, 35914814, 31413325]; Lmo4 [HPRD, SPIKE; PMID 15231748]; Traf6 [HPRD, Lit-BM-17, SPIKE; PMID 11751921, 17145710]

Target: Zfp273l-ps1
Identifier: M0RCQ9